Clusters of the STRING functional association network
Organism: Triticum urartu

MULE transposase domain, and Domain of unknown function DUF641, plant: TRIUR3_07411, T1LSS7_TRIUA, T1M3H5_TRIUA, T1M417_TRIUA, T1M8B2_TRIUA, T1MLI4_TRIUA, T1MNQ5_TRIUA, T1MPJ1_TRIUA, T1N1V6_TRIUA, T1NDN1_TRIUA, T1NDP2_TRIUA
Mixed, incl. Domain of unknown function DUF641, plant, and FAR1 DNA-binding domain: TRIUR3_07411, T1LSS7_TRIUA, T1MNQ5_TRIUA, T1NDN1_TRIUA, T1NDP2_TRIUA
Mixed, incl. Receptor serine/threonine kinase binding, and Regulation of root meristem growth: TRIUR3_04341, TRIUR3_04023, TRIUR3_04108, TRIUR3_21338, T1LMY4_TRIUA, T1LXB1_TRIUA, T1LZF4_TRIUA, T1M5K9_TRIUA, T1MF02_TRIUA, T1NNN4_TRIUA, T1NQH0_TRIUA
Mixed, incl. Flavonol metabolic process, and Auxin responsive protein: TRIUR3_21431, TRIUR3_07146, TRIUR3_00786, TRIUR3_00043, TRIUR3_00789, TRIUR3_25648, TRIUR3_16733, TRIUR3_04958, TRIUR3_25060, TRIUR3_06450, TRIUR3_20342, TRIUR3_33343, T1LB40_TRIUA, T1LGQ0_TRIUA, T1LJI3_TRIUA, T1LRN6_TRIUA, T1MAW3_TRIUA, T1MZD6_TRIUA
Mixed, incl. Negative regulation of organ growth, and Exine: TRIUR3_00043, TRIUR3_25648, TRIUR3_16733, TRIUR3_04958, TRIUR3_25060, T1LGQ0_TRIUA, T1LJI3_TRIUA, T1LRN6_TRIUA, T1MAW3_TRIUA, T1MZD6_TRIUA
Mixed, incl. Exine, and Chiasma assembly: TRIUR3_04958, TRIUR3_25060, T1LJI3_TRIUA, T1LRN6_TRIUA, T1MZD6_TRIUA
Mixed, incl. Receptor serine/threonine kinase binding, and Peptide receptor activity: TRIUR3_04341, TRIUR3_04023, TRIUR3_21338, T1LMY4_TRIUA, T1LZF4_TRIUA, T1MF02_TRIUA
Mixed, incl. CRIB domain, and Flavonol metabolic process: TRIUR3_21431, TRIUR3_00789, TRIUR3_20342, TRIUR3_33343, T1LB40_TRIUA
Mixed, incl. Plant phosphoribosyltransferase C-terminal, and Kelch: TRIUR3_30272, TRIUR3_16291, TRIUR3_26985, TRIUR3_33381, TRIUR3_16707, TRIUR3_18749, TRIUR3_12776, TRIUR3_00783, TRIUR3_14013, TRIUR3_06695, TRIUR3_33704, TRIUR3_06293, TRIUR3_18144, TRIUR3_34932, TRIUR3_00058, TRIUR3_26468, TRIUR3_21942, TRIUR3_26294, TRIUR3_00198, TRIUR3_15726, TRIUR3_27857, TRIUR3_24371, TRIUR3_04359, TRIUR3_13397, TRIUR3_08607, T1L6R4_TRIUA, T1L9C7_TRIUA, T1LD20_TRIUA, T1LUD7_TRIUA, T1MA64_TRIUA, T1MPW1_TRIUA, T1MT81_TRIUA, T1MTG0_TRIUA, T1MVW0_TRIUA
Mixed, incl. Plant phosphoribosyltransferase C-terminal, and Kelch: TRIUR3_30272, TRIUR3_26985, TRIUR3_33381, TRIUR3_16707, TRIUR3_18749, TRIUR3_12776, TRIUR3_14013, TRIUR3_06695, TRIUR3_06293, TRIUR3_18144, TRIUR3_34932, TRIUR3_00058, TRIUR3_21942, TRIUR3_26294, TRIUR3_00198, TRIUR3_15726, TRIUR3_27857, TRIUR3_24371, TRIUR3_04359, TRIUR3_13397, TRIUR3_08607, T1L6R4_TRIUA, T1L9C7_TRIUA, T1LD20_TRIUA, T1LUD7_TRIUA, T1MPW1_TRIUA, T1MT81_TRIUA, T1MTG0_TRIUA, T1MVW0_TRIUA
Mixed, incl. Plant phosphoribosyltransferase C-terminal, and Transcription factor BRX N-terminal domain: TRIUR3_30272, TRIUR3_26985, TRIUR3_33381, TRIUR3_16707, TRIUR3_12776, TRIUR3_14013, TRIUR3_06695, TRIUR3_18144, TRIUR3_00058, TRIUR3_21942, TRIUR3_26294, TRIUR3_00198, TRIUR3_15726, TRIUR3_27857, TRIUR3_24371, TRIUR3_04359, TRIUR3_13397, TRIUR3_08607, T1L6R4_TRIUA, T1L9C7_TRIUA, T1LUD7_TRIUA, T1MT81_TRIUA, T1MTG0_TRIUA, T1MVW0_TRIUA
Mixed, incl. Plant phosphoribosyltransferase C-terminal, and Transcription factor BRX N-terminal domain: TRIUR3_30272, TRIUR3_26985, TRIUR3_33381, TRIUR3_16707, TRIUR3_12776, TRIUR3_14013, TRIUR3_06695, TRIUR3_18144, TRIUR3_21942, TRIUR3_27857, TRIUR3_24371, TRIUR3_04359, TRIUR3_13397, TRIUR3_08607, T1L6R4_TRIUA, T1L9C7_TRIUA, T1LUD7_TRIUA, T1MT81_TRIUA, T1MTG0_TRIUA
Mixed, incl. QUIRKY-like, third C2 domain, and Transcription factor BRX N-terminal domain: TRIUR3_30272, TRIUR3_26985, TRIUR3_33381, TRIUR3_16707, TRIUR3_12776, TRIUR3_14013, TRIUR3_06695, TRIUR3_18144, TRIUR3_27857, TRIUR3_24371, TRIUR3_13397, TRIUR3_08607, T1L6R4_TRIUA, T1LUD7_TRIUA
Mixed, incl. Aspartic acid proteinase inhibitor, and Xenobiotic catabolic process: TRIUR3_30272, TRIUR3_06695, TRIUR3_18144, TRIUR3_27857, T1L6R4_TRIUA
Mixed, incl. QUIRKY-like, third C2 domain, and Transcription factor BRX N-terminal domain: TRIUR3_33381, TRIUR3_16707, TRIUR3_12776, TRIUR3_24371, TRIUR3_13397, T1LUD7_TRIUA
Kelch, and Auxin binding: TRIUR3_18749, TRIUR3_06293, TRIUR3_34932, T1LD20_TRIUA, T1MPW1_TRIUA
Mixed, incl. E3 ubiquitin-protein ligase RNF25, and tRNA-uridine aminocarboxypropyltransferase activity: TRIUR3_16291, TRIUR3_00783, TRIUR3_33704, TRIUR3_26468, T1MA64_TRIUA
Mixed, incl. U11/U12 small nuclear ribonucleoprotein 25kDa protein, and Aspartic peptidase, active site: TRIUR3_14287, TRIUR3_08334, TRIUR3_23987, TRIUR3_29521, TRIUR3_23885, TRIUR3_21689, TRIUR3_23606, TRIUR3_05259, TRIUR3_29404, T1L7E8_TRIUA
U11/U12 small nuclear ribonucleoprotein 25kDa protein, and Aspartic peptidase, active site: TRIUR3_08334, TRIUR3_23987, TRIUR3_29521, TRIUR3_21689, TRIUR3_29404
Mixed, incl. Regulation of root meristem growth, and Receptor serine/threonine kinase binding: TRIUR3_04108, T1LXB1_TRIUA, T1M5K9_TRIUA, T1NNN4_TRIUA, T1NQH0_TRIUA
Mixed, incl. Domain of unknown function DUF1664, and O-acyltransferase, WSD1-like, N-terminal: TRIUR3_05174, TRIUR3_15059, TRIUR3_12307, TRIUR3_15865, TRIUR3_30729, T1MI46_TRIUA
Rhodanese Homology Domain, and DYW family of nucleic acid deaminases: TRIUR3_03846, TRIUR3_06971, TRIUR3_20630, T1LGA2_TRIUA, T1MCR8_TRIUA
Mixed, incl. Suppressor of white apricot, and SAC3/GANP/THP3, conserved domain: TRIUR3_08634, TRIUR3_23309, TRIUR3_17974, TRIUR3_30210, TRIUR3_04522, TRIUR3_08166, TRIUR3_18135, TRIUR3_04521, TRIUR3_24096, TRIUR3_18268, TRIUR3_21222, T1LHA2_TRIUA, T1NM14_TRIUA
Mixed, incl. SAC3/GANP/THP3, conserved domain, and Pentacotripeptide-repeat region of PRORP: TRIUR3_08634, TRIUR3_17974, TRIUR3_04522, TRIUR3_04521, TRIUR3_24096, TRIUR3_18268, TRIUR3_21222
Mixed, incl. Conserved mid region of cactin, and Type II CAAX prenyl endopeptidase Rce1-like: TRIUR3_21178, TRIUR3_34842, TRIUR3_23522, TRIUR3_05517, TRIUR3_25312, TRIUR3_20409, TRIUR3_29510, T1NQW3_TRIUA
Mostly uncharacterized, incl. Synthesis of Lipoxins (LX), and DNA repair RAD52-like protein: TRIUR3_29166, TRIUR3_06489, TRIUR3_30879, TRIUR3_04448, TRIUR3_15962, TRIUR3_21421, TRIUR3_23670, TRIUR3_04447, TRIUR3_34044, TRIUR3_11750, TRIUR3_34619, TRIUR3_28721, TRIUR3_27811, TRIUR3_22741, TRIUR3_25391, TRIUR3_29531, TRIUR3_13511, TRIUR3_28282, TRIUR3_23360, TRIUR3_16173, TRIUR3_24103, TRIUR3_25509, TRIUR3_10752, TRIUR3_18531, TRIUR3_14709, TRIUR3_01839, TRIUR3_12038, TRIUR3_17212, TRIUR3_13694, TRIUR3_08906, TRIUR3_19386, TRIUR3_30435, TRIUR3_26443, T1LM84_TRIUA, T1LR12_TRIUA, T1LSH5_TRIUA, T1MCG6_TRIUA, T1MIQ9_TRIUA, T1MN20_TRIUA, T1MNG5_TRIUA, T1MS85_TRIUA, T1N4N1_TRIUA, T1NKM5_TRIUA, T1NRU1_TRIUA, T1NUC5_TRIUA, T1NVD7_TRIUA
Mixed, incl. Synthesis of Lipoxins (LX), and AhpC/TSA antioxidant enzyme: TRIUR3_29166, TRIUR3_30879, TRIUR3_04448, TRIUR3_15962, TRIUR3_04447, TRIUR3_28721, TRIUR3_27811, TRIUR3_25391, TRIUR3_29531, TRIUR3_28282, TRIUR3_24103, TRIUR3_25509, TRIUR3_10752, TRIUR3_14709, TRIUR3_01839, TRIUR3_12038, TRIUR3_26443, T1LM84_TRIUA, T1LR12_TRIUA, T1LSH5_TRIUA, T1MCG6_TRIUA, T1MIQ9_TRIUA, T1MS85_TRIUA, T1N4N1_TRIUA, T1NKM5_TRIUA, T1NRU1_TRIUA, T1NUC5_TRIUA
Mixed, incl. Synthesis of Lipoxins (LX), and Ricin B-like lectin EULS3-like: TRIUR3_29166, TRIUR3_30879, TRIUR3_04448, TRIUR3_15962, TRIUR3_04447, TRIUR3_27811, TRIUR3_25391, TRIUR3_24103, TRIUR3_25509, TRIUR3_10752, TRIUR3_14709, TRIUR3_01839, TRIUR3_12038, TRIUR3_26443, T1MCG6_TRIUA, T1MIQ9_TRIUA, T1MS85_TRIUA, T1N4N1_TRIUA, T1NKM5_TRIUA
Mixed, incl. Ricin B-like lectin EULS3-like, and Synthesis of Lipoxins (LX): TRIUR3_29166, TRIUR3_30879, TRIUR3_15962, TRIUR3_27811, TRIUR3_25391, TRIUR3_24103, TRIUR3_25509, TRIUR3_14709, TRIUR3_26443, T1MCG6_TRIUA, T1MIQ9_TRIUA, T1NKM5_TRIUA
Mixed, incl. Ricin B-like lectin EULS3-like, and Synthesis of Lipoxins (LX): TRIUR3_30879, TRIUR3_15962, TRIUR3_25391, TRIUR3_14709, TRIUR3_26443, T1MCG6_TRIUA, T1MIQ9_TRIUA
Serralysin-like metalloprotease, C-terminal, and Leucine-rich repeat-containing N-terminal, plant-type: TRIUR3_02171, TRIUR3_26216, TRIUR3_01889, T1NQ65_TRIUA, T1NSA1_TRIUA
Mixed, incl. DNA repair RAD52-like protein, and Outer envelope pore protein 37-like: TRIUR3_06489, TRIUR3_21421, TRIUR3_23670, TRIUR3_34044, TRIUR3_11750, TRIUR3_34619, TRIUR3_22741, TRIUR3_13511, TRIUR3_23360, TRIUR3_16173, TRIUR3_17212, TRIUR3_13694, TRIUR3_08906, TRIUR3_19386, T1MNG5_TRIUA, T1NVD7_TRIUA
Mostly uncharacterized, incl. DNA repair RAD52-like protein, and Outer envelope pore protein 37-like: TRIUR3_21421, TRIUR3_23670, TRIUR3_34044, TRIUR3_11750, TRIUR3_34619, TRIUR3_23360, TRIUR3_17212, TRIUR3_13694, TRIUR3_08906, TRIUR3_19386, T1MNG5_TRIUA
Mixed, incl. Small hydrophilic plant seed protein, conserved site, and N-acylsphingosine amidohydrolase activity: TRIUR3_21421, TRIUR3_23670, TRIUR3_34619, TRIUR3_23360, TRIUR3_13694, TRIUR3_08906
Mixed, incl. SH2 domain superfamily, and DNA repair RAD52-like protein: TRIUR3_06489, TRIUR3_22741, TRIUR3_13511, TRIUR3_16173, T1NVD7_TRIUA
Mostly uncharacterized, incl. Cytochrome c oxidase subunit VII, and Putative lipid-transfer protein DIR1-like: TRIUR3_23968, TRIUR3_31448, TRIUR3_18999, TRIUR3_09733, TRIUR3_28031, TRIUR3_02906, TRIUR3_03720, TRIUR3_08233, TRIUR3_04757, TRIUR3_26519, TRIUR3_08893, TRIUR3_22529, TRIUR3_26233, TRIUR3_29282, TRIUR3_29520, TRIUR3_22632, TRIUR3_12471, TRIUR3_08892, TRIUR3_22528, TRIUR3_29834, TRIUR3_16967, TRIUR3_07465, TRIUR3_28441, TRIUR3_06474, TRIUR3_22249, TRIUR3_27658, TRIUR3_10873, TRIUR3_16983, TRIUR3_22247, TRIUR3_26302, TRIUR3_21946, TRIUR3_02631, TRIUR3_20881, TRIUR3_08457, TRIUR3_21331, TRIUR3_19008, TRIUR3_09097, TRIUR3_10921, TRIUR3_07654, T1LME1_TRIUA, T1LR20_TRIUA, T1LSP4_TRIUA, T1MFQ6_TRIUA, T1MJZ9_TRIUA, T1MRK6_TRIUA, T1MU29_TRIUA, T1NKA4_TRIUA
Mostly uncharacterized, incl. Cytochrome c oxidase subunit VII, and ATP-dependent peptidase activity: TRIUR3_18999, TRIUR3_28031, TRIUR3_02906, TRIUR3_03720, TRIUR3_08233, TRIUR3_04757, TRIUR3_08893, TRIUR3_26233, TRIUR3_29282, TRIUR3_29520, TRIUR3_22632, TRIUR3_12471, TRIUR3_08892, TRIUR3_29834, TRIUR3_16967, TRIUR3_07465, TRIUR3_28441, TRIUR3_06474, TRIUR3_22249, TRIUR3_27658, TRIUR3_10873, TRIUR3_16983, TRIUR3_22247, TRIUR3_21946, TRIUR3_02631, TRIUR3_20881, TRIUR3_08457, TRIUR3_21331, TRIUR3_19008, TRIUR3_09097, TRIUR3_10921, TRIUR3_07654, T1LME1_TRIUA, T1LR20_TRIUA, T1MFQ6_TRIUA, T1MJZ9_TRIUA, T1MRK6_TRIUA, T1NKA4_TRIUA
Mostly uncharacterized, incl. Cytochrome c oxidase subunit VII, and Seed growth: TRIUR3_18999, TRIUR3_28031, TRIUR3_02906, TRIUR3_03720, TRIUR3_04757, TRIUR3_26233, TRIUR3_29282, TRIUR3_29520, TRIUR3_12471, TRIUR3_07465, TRIUR3_28441, TRIUR3_06474, TRIUR3_22249, TRIUR3_27658, TRIUR3_10873, TRIUR3_16983, TRIUR3_22247, TRIUR3_02631, TRIUR3_20881, TRIUR3_08457, TRIUR3_21331, TRIUR3_19008, TRIUR3_09097, TRIUR3_10921, TRIUR3_07654, T1LME1_TRIUA, T1LR20_TRIUA, T1MFQ6_TRIUA, T1MJZ9_TRIUA, T1MRK6_TRIUA, T1NKA4_TRIUA
Mixed, incl. Cytochrome c oxidase subunit VII, and Outer kinetochore: TRIUR3_18999, TRIUR3_03720, TRIUR3_04757, TRIUR3_12471, TRIUR3_28441, TRIUR3_10873, TRIUR3_20881, TRIUR3_09097, TRIUR3_07654, T1LME1_TRIUA, T1MJZ9_TRIUA, T1NKA4_TRIUA
Mixed, incl. Cytochrome c oxidase subunit VII, and SMAD/FHA domain superfamily: TRIUR3_18999, TRIUR3_04757, TRIUR3_28441, TRIUR3_20881, T1NKA4_TRIUA
